A KEGG organism pathway
Organism: Aeromonas schubertii (Prokaryotes > Bacteria > other Gammaproteobacteria > Aeromonas)
Genes are placed on KEGG's reference pathway by orthology. The organism may not use every step.

Reaction sequence 1
1) Pantothenate => D-4'-Phosphopantothenate. ATP + Pantothenate <=> ADP + D-4'-Phosphopantothenate (R03018, EC 2.7.1.33). Catalysed by type I pantothenate kinase: coaA (WL1483_520).
2) D-4'-Phosphopantothenate => (R)-4'-Phosphopantothenoyl-L-cysteine. CTP + D-4'-Phosphopantothenate + L-Cysteine <=> CMP + Diphosphate + (R)-4'-Phosphopantothenoyl-L-cysteine (R04231, EC 6.3.2.5). Catalysed by phosphopantothenoylcysteine decarboxylase / phosphopantothenate---cysteine ligase: coaBC (WL1483_681).
3) (R)-4'-Phosphopantothenoyl-L-cysteine => Pantetheine 4'-phosphate. (R)-4'-Phosphopantothenoyl-L-cysteine <=> Pantetheine 4'-phosphate + CO2 (R03269, EC 4.1.1.36). Catalysed by phosphopantothenoylcysteine decarboxylase / phosphopantothenate---cysteine ligase: coaBC.
4) Pantetheine 4'-phosphate <=> Dephospho-CoA. ATP + Pantetheine 4'-phosphate <=> Diphosphate + Dephospho-CoA (R03035, EC 2.7.7.3). Catalysed by pantetheine-phosphate adenylyltransferase: coaD (WL1483_3045).
5) Dephospho-CoA => CoA. ATP + Dephospho-CoA <=> ADP + CoA (R00130, EC 2.7.1.24). Catalysed by dephospho-CoA kinase: coaE (WL1483_3670).

Reaction sequence 2 (genes listed for only part of it)
1) L-Valine <=> 3-Methyl-2-oxobutanoic acid. L-Valine + 2-Oxoglutarate <=> 3-Methyl-2-oxobutanoic acid + L-Glutamate (R01214, EC 2.6.1.42). Catalysed by branched-chain amino acid aminotransferase: ilvE (WL1483_2300).
2) 3-Methyl-2-oxobutanoic acid => 2-Dehydropantoate. 5,10-Methylenetetrahydrofolate + 3-Methyl-2-oxobutanoic acid + H2O <=> Tetrahydrofolate + 2-Dehydropantoate (R01226, EC 2.1.2.11). Catalysed by 3-methyl-2-oxobutanoate hydroxymethyltransferase: panB (WL1483_2106).
3) 2-Dehydropantoate <=> (R)-Pantoate. (R)-Pantoate + NADP+ <=> 2-Dehydropantoate + NADPH + H+ (R02472, EC 1.1.1.169). Catalysed by 2-dehydropantoate 2-reductase: panE (WL1483_90).
4) New starting compound: L-Aspartate => beta-Alanine. Reaction R00489. No gene is listed for this step.
5) (R)-Pantoate + beta-Alanine => Pantothenate. ATP + (R)-Pantoate + beta-Alanine <=> AMP + Diphosphate + Pantothenate (R02473, EC 6.3.2.1). Catalysed by pantoate--beta-alanine ligase: panC (WL1483_1752).

Further reactions
  Pantetheine 4'-phosphate <=> Dephospho-CoA. Dephospho-CoA + H2O <=> Pantetheine 4'-phosphate + AMP (R03036, EC 3.6.1.9). Catalysed by nucleoside triphosphate diphosphatase: mazG (WL1483_383).
  CoA + Apo-[acyl-carrier protein] => Acyl-carrier protein + Adenosine 3',5'-bisphosphate. CoA + Apo-[acyl-carrier protein] <=> Adenosine 3',5'-bisphosphate + Acyl-carrier protein (R01625, EC 2.7.8.-). Catalysed by 4'-phosphopantetheinyl transferase: WL1483_1834.
  Acyl-carrier protein => Pantetheine 4'-phosphate + Apo-[acyl-carrier protein]. Acyl-carrier protein + H2O <=> Pantetheine 4'-phosphate + Apo-[acyl-carrier protein] (R01623, EC 3.1.4.14). Catalysed by acyl carrier protein phosphodiesterase: WL1483_3643.
  Pyruvate => (S)-2-Acetolactate. (S)-2-Acetolactate + CO2 <=> 2 Pyruvate (R00226, EC 2.2.1.6). Catalysed by acetolactate synthase I/II/III large subunit: budB (WL1483_1976), ilvI (WL1483_248), ilvG (WL1483_1907); acetolactate synthase I/III small subunit: ilvH (WL1483_218); acetolactate synthase II small subunit: ilvM (WL1483_3006).
  (S)-2-Acetolactate => (R)-2,3-Dihydroxy-3-methylbutanoate. (R)-2,3-Dihydroxy-3-methylbutanoate + NADP+ <=> (S)-2-Acetolactate + NADPH + H+ (R04439, EC 1.1.1.86). Catalysed by ketol-acid reductoisomerase: ilvC (WL1483_4).
  (R)-2,3-Dihydroxy-3-methylbutanoate => 3-Methyl-2-oxobutanoic acid. (R)-2,3-Dihydroxy-3-methylbutanoate <=> 3-Methyl-2-oxobutanoic acid + H2O (R04441, EC 4.2.1.9). Catalysed by dihydroxy-acid dehydratase: ilvD (WL1483_2083).
  5,6-Dihydrouracil => 3-Ureidopropionate. 5,6-Dihydrouracil + H2O <=> 3-Ureidopropionate (R02269, EC 3.5.2.2). Catalysed by dihydropyrimidinase: hyuA (WL1483_2393).
  Pantetheine => Pantetheine 4'-phosphate. ATP + Pantetheine <=> ADP + Pantetheine 4'-phosphate (R02971, EC 2.7.1.33). Catalysed by type I pantothenate kinase: coaA.
  N-((R)-Pantothenoyl)-L-cysteine => (R)-4'-Phosphopantothenoyl-L-cysteine. ATP + N-((R)-Pantothenoyl)-L-cysteine <=> ADP + (R)-4'-Phosphopantothenoyl-L-cysteine (R04391, EC 2.7.1.33). Catalysed by type I pantothenate kinase: coaA.

Compounds on the reference map, across all species
CoA; Pyruvate; L-Aspartate; Adenosine 3',5'-bisphosphate; L-Cysteine; beta-Alanine; Uracil; 3-Methyl-2-oxobutanoic acid; L-Valine; Acyl-carrier protein; 5,6-Dihydrouracil; (R)-Pantoate; Spermine; Pantetheine; Pantothenate; Dephospho-CoA; 2-Dehydropantoate; (R)-4-Dehydropantoate; (R)-3,3-Dimethylmalate; Pantetheine 4'-phosphate; 3-Ureidopropionate; D-4'-Phosphopantothenate; Apo-[acyl-carrier protein]; N-((R)-Pantothenoyl)-L-cysteine; (R)-2,3-Dihydroxy-3-methylbutanoate; (R)-4'-Phosphopantothenoyl-L-cysteine; 3-Aminopropanal; Pantothenol; (S)-2-Acetolactate; (R)-4-Phosphopantoate

The pathway described above: Pantothenate and CoA biosynthesis - Aeromonas schubertii
KEGG pathway asr00770
Class: Metabolism > Metabolism of cofactors and vitamins

Modules complete in this genome
  Valine/isoleucine biosynthesis, pyruvate => valine / 2-oxobutanoate => isoleucine (M00019)
  Coenzyme A biosynthesis, pantothenate => CoA (M00120)

Related pathways
  Glycolysis / Gluconeogenesis; Pyrimidine metabolism; Alanine, aspartate and glutamate metabolism; Cysteine and methionine metabolism; Arginine and proline metabolism; beta-Alanine metabolism; Propanoate metabolism
